FAD biosynthesis in Geotoga petraea

Class: Cofactor biosynthesis. Proteins placed by automatic annotation (unreviewed entries).

Sub-pathway: FAD from FMN
Step 1 of 1: FAD synthase (EC 2.7.7.2); riboflavin kinase (EC 2.7.1.26). Genes: SAMN04488588_0380 (A0A1G6IH46)
  FMN + ATP + H(+) = FAD + diphosphate [RHEA:17237]
  riboflavin + ATP = FMN + ADP + H(+) [RHEA:14357]
